A KEGG organism pathway
Organism: Desulfobacter hydrogenophilus (Prokaryotes > Bacteria > Thermodesulfobacteriota > Desulfobacter)
Derived from the reference map by orthology, which does not show that the pathway is active here.
Only part of this genome's gene assignments is listed here.

Genes:
  EYB58_00030: exodeoxyribonuclease I [K01141; EC 3.1.11.1]
  ligA (EYB58_11215): NAD-dependent DNA ligase LigA [K01972; EC 6.5.1.2]
  EYB58_05180: DNA polymerase III subunit alpha [K02337; EC 2.7.7.7]
  EYB58_16660: DNA polymerase III subunit alpha [K02337; EC 2.7.7.7]
  dnaN (EYB58_05280): (GenBank) DNA polymerase III subunit beta [K02338; EC 2.7.7.7]
  holB (EYB58_01205): (GenBank) DNA polymerase III subunit delta' [K02341; EC 2.7.7.7]
  EYB58_10810: DNA polymerase III subunit epsilon [K02342; EC 2.7.7.7]
  dnaX (EYB58_01090): (GenBank) DNA polymerase III subunit gamma/tau [K02343; EC 2.7.7.7]
  ssb (EYB58_05270): (GenBank) single-stranded DNA-binding protein [K03111]
  mutS (EYB58_14515): (GenBank) DNA mismatch repair protein MutS [K03555]
  mutL (EYB58_13460): (GenBank) DNA mismatch repair endonuclease MutL [K03572]
  EYB58_18260: exodeoxyribonuclease VII large subunit [K03601; EC 3.1.11.6]
  xseB (EYB58_18255): (GenBank) exodeoxyribonuclease VII small subunit [K03602; EC 3.1.11.6]
  EYB58_03590: ATP-dependent helicase [K03657; EC 5.6.2.4]
  recJ (EYB58_15440): (GenBank) single-stranded-DNA-specific exonuclease RecJ [K07462; EC 3.1.-.-]
  EYB58_18545: 3'-5' exonuclease [K10857; EC 3.1.11.-]

The pathway described above: Mismatch repair - Desulfobacter hydrogenophilus
KEGG pathway dhg03430
Class: Genetic Information Processing > Replication and repair

DNA mismatch repair (MMR) is a highly conserved biological pathway that plays a key role in maintaining genomic stability. MMR corrects DNA mismatches generated during DNA replication, thereby preventing mutations from becoming permanent in dividing cells. MMR also suppresses homologous recombination and was recently shown to play a role in DNA damage signaling. Defects in MMR are associated with genome-wide instability, predisposition to certain types of cancer including HNPCC, resistance to certain chemotherapeutic agents, and abnormalities in meiosis and sterility in mammalian systems. The Escherichia coli MMR pathway has been extensively studied and is well characterized. In E. coli, the mismatch-activated MutS-MutL-ATP complex licenses MutH to incise the nearest unmethylated GATC sequence. UvrD and an exonuclease generate a gap. This gap is filled by pol III and DNA ligase. The GATC sites are then methylated by Dam. Several human MMR proteins have been identified based on their homology to E. coli MMR proteins. These include human homologs of MutS and MutL. Although E. coli MutS and MutL proteins are homodimers, human MutS and MutL homologs are heterodimers. The role of hemimethylated dGATC sites as a signal for strand discrimination is not conserved from E. coli to human. Human MMR is presumed to be nick-directed in vivo, and is thought to discriminate daughter and template strands using a strand-specific nick.
